Pathway: Amino sugar and nucleotide sugar metabolism - Paracoccus stylophorae
KEGG pathway pstl00520
Organism: Paracoccus stylophorae (Prokaryotes > Bacteria > Alphaproteobacteria > Paracoccus)
Projected from a reference pathway through KEGG orthologs, so not all of it need apply to this organism.
Class: Metabolism > Carbohydrate metabolism

[UDP-MurNAc biosynthesis, Fru-6P => UDP-MurNAc (module M00995, complete in this genome)]
1. D-Fructose 6-phosphate => D-Glucosamine 6-phosphate. L-Glutamine + D-Fructose 6-phosphate <=> L-Glutamate + D-Glucosamine 6-phosphate (R00768, EC 2.6.1.16). Catalysed by glutamine---fructose-6-phosphate transaminase (isomerizing): glmS (JHW45_09625).
2. D-Glucosamine 6-phosphate <=> alpha-D-Glucosamine 1-phosphate. alpha-D-Glucosamine 1-phosphate <=> D-Glucosamine 6-phosphate (R02060, EC 5.4.2.10). Catalysed by phosphoglucosamine mutase: JHW45_07240.
3. alpha-D-Glucosamine 1-phosphate => N-Acetyl-alpha-D-glucosamine 1-phosphate. Acetyl-CoA + alpha-D-Glucosamine 1-phosphate <=> CoA + N-Acetyl-alpha-D-glucosamine 1-phosphate (R05332, EC 2.3.1.157). Catalysed by bifunctional UDP-N-acetylglucosamine pyrophosphorylase / glucosamine-1-phosphate N-acetyltransferase: glmU (JHW45_09620).
4. N-Acetyl-alpha-D-glucosamine 1-phosphate => UDP-N-acetyl-alpha-D-glucosamine. UTP + N-Acetyl-alpha-D-glucosamine 1-phosphate <=> Diphosphate + UDP-N-acetyl-alpha-D-glucosamine (R00416, EC 2.7.7.23). Catalysed by bifunctional UDP-N-acetylglucosamine pyrophosphorylase / glucosamine-1-phosphate N-acetyltransferase: glmU.
5. UDP-N-acetyl-alpha-D-glucosamine => UDP-N-acetyl-3-(1-carboxyvinyl)-D-glucosamine. Phosphoenolpyruvate + UDP-N-acetyl-alpha-D-glucosamine <=> UDP-N-acetyl-3-(1-carboxyvinyl)-D-glucosamine + Orthophosphate (R00660, EC 2.5.1.7). Catalysed by UDP-N-acetylglucosamine 1-carboxyvinyltransferase: murA (JHW45_10745).
6. UDP-N-acetyl-3-(1-carboxyvinyl)-D-glucosamine => UDP-N-acetylmuramate. UDP-N-acetylmuramate + NAD+ <=> UDP-N-acetyl-3-(1-carboxyvinyl)-D-glucosamine + NADH + H+ (R03191, EC 1.3.1.98). Catalysed by UDP-N-acetylmuramate dehydrogenase: murB (JHW45_05205). Alternatively: UDP-N-acetylmuramate + NADP+ <=> UDP-N-acetyl-3-(1-carboxyvinyl)-D-glucosamine + NADPH + H+ (R03192, EC 1.3.1.98). Catalysed by UDP-N-acetylmuramate dehydrogenase: murB.

[GDP-Man biosynthesis, Fru-6P => GDP-Man (module M01000, complete in this genome)]
1. D-Fructose 6-phosphate <=> D-Mannose 6-phosphate. D-Mannose 6-phosphate <=> D-Fructose 6-phosphate (R00772, EC 5.3.1.8). Catalysed by mannose-1-phosphate guanylyltransferase / mannose-6-phosphate isomerase: JHW45_12650.
2. D-Mannose 6-phosphate <=> D-Mannose 1-phosphate (R01818, EC 5.4.2.8). Catalysed by phosphomannomutase: JHW45_01645.
3. D-Mannose 1-phosphate <=> GDP-mannose. GTP + D-Mannose 1-phosphate <=> Diphosphate + GDP-mannose (R00885, EC 2.7.7.13). Catalysed by mannose-1-phosphate guanylyltransferase / mannose-6-phosphate isomerase: JHW45_12650.

[UDP-Galf biosynthesis, UDP-Glc => UDP-Galf (module M01004, complete in this genome)]
1. UDP-glucose <=> UDP-alpha-D-galactose (R00291, EC 5.1.3.2). Catalysed by UDP-glucose 4-epimerase: galE (JHW45_01620).
2. UDP-alpha-D-galactose <=> UDP-alpha-D-galactofuranose (R00505, EC 5.4.99.9). Catalysed by UDP-galactopyranose mutase: JHW45_05200.

[UDP-MurNAc biosynthesis, anhMurNAc => UDP-MurNAc (module M00996, partly present)]
1. 1,6-Anhydro-N-acetyl-beta-muramate => N-Acetylmuramic acid 6-phosphate. ATP + 1,6-Anhydro-N-acetyl-beta-muramate + H2O <=> ADP + N-Acetylmuramic acid 6-phosphate (R12755, EC 2.7.1.170). Catalysed by anhydro-N-acetylmuramic acid kinase: JHW45_06110.
2. N-Acetylmuramic acid 6-phosphate => N-Acetylmuramate. Reaction R11785. No gene is listed for this step.
3. N-Acetylmuramate => N-Acetylmuramic acid alpha-1-phosphate. N-Acetylmuramate + ATP <=> N-Acetylmuramic acid alpha-1-phosphate + ADP (R11024, EC 2.7.1.221). Catalysed by N-acetylmuramate 1-kinase: tsaE (JHW45_17255).
4. N-Acetylmuramic acid alpha-1-phosphate => UDP-N-acetylmuramate. N-Acetylmuramic acid alpha-1-phosphate + UTP <=> UDP-N-acetylmuramate + Diphosphate (R11025, EC 2.7.7.99). Catalysed by N-acetyl-alpha-D-muramate 1-phosphate uridylyltransferase: JHW45_17260.

[UDP-Glc biosynthesis, Glc => UDP-Glc (module M00549, partly present)]
1. alpha-D-Glucose => alpha-D-Glucose 6-phosphate. ATP + alpha-D-Glucose <=> ADP + alpha-D-Glucose 6-phosphate (R01786, EC 2.7.1.2). Catalysed by glucokinase: JHW45_17360.
2. alpha-D-Glucose 6-phosphate <=> D-Glucose 1-phosphate. Reaction R00959. No gene is listed for this step.
3. D-Glucose 1-phosphate <=> UDP-glucose. UTP + D-Glucose 1-phosphate <=> Diphosphate + UDP-glucose (R00289, EC 2.7.7.9). Catalysed by UTP--glucose-1-phosphate uridylyltransferase: JHW45_01615.

[UDP-Xyl/L-Ara biosynthesis, UDP-Glc => UDP-Xyl => UDP-L-Ala (module M00997, partly present)]
1. UDP-glucose => UDP-glucuronate. UDP-glucose + H2O + 2 NAD+ <=> UDP-glucuronate + 2 NADH + 2 H+ (R00286, EC 1.1.1.22). Catalysed by UDPglucose 6-dehydrogenase: JHW45_16935.
2. UDP-glucuronate => UDP-D-xylose. UDP-glucuronate <=> UDP-D-xylose + CO2 (R01384, EC 4.1.1.35). Catalysed by UDP-glucuronate decarboxylase: JHW45_17610.
3. UDP-D-xylose <=> UDP-L-arabinose. Reaction R01473. No gene is listed for this step.

[Further reactions]
  D-Glucosamine 6-phosphate => D-Fructose 6-phosphate. D-Glucosamine 6-phosphate + H2O <=> D-Fructose 6-phosphate + Ammonia (R00765, EC 3.5.99.6). Catalysed by glucosamine-6-phosphate deaminase: nagB (JHW45_02890).
  N-Acetyl-D-mannosamine => N-Acetyl-D-mannosamine 6-phosphate. ATP + N-Acetyl-D-mannosamine <=> ADP + N-Acetyl-D-mannosamine 6-phosphate (R02705, EC 2.7.1.60). Catalysed by N-acylmannosamine kinase: JHW45_02895.
  N-Acetyl-D-mannosamine 6-phosphate <=> N-Acetyl-D-glucosamine 6-phosphate. N-Acetyl-D-glucosamine 6-phosphate <=> N-Acetyl-D-mannosamine 6-phosphate (R02087, EC 5.1.3.9). Catalysed by N-acylglucosamine-6-phosphate 2-epimerase: JHW45_02900.
  N-Acetyl-D-glucosamine 6-phosphate => D-Glucosamine 6-phosphate. N-Acetyl-D-glucosamine 6-phosphate + H2O <=> D-Glucosamine 6-phosphate + Acetate (R02059, EC 3.5.1.25). Catalysed by N-acetylglucosamine-6-phosphate deacetylase: nagA (JHW45_16820).
  N-Acetyl-D-glucosamine => N-Acetyl-alpha-D-glucosamine 1-phosphate. N-Acetyl-D-glucosamine + ATP <=> N-Acetyl-alpha-D-glucosamine 1-phosphate + ADP (R08968, EC 2.7.1.162, 2.7.1.-). Catalysed by N-acetylmuramate 1-kinase: tsaE.
  D-Glucosamine => D-Glucosamine 6-phosphate. ATP + D-Glucosamine <=> ADP + D-Glucosamine 6-phosphate (R01961, EC 2.7.1.8). Catalysed by glucosamine kinase: JHW45_16810.
  Chitobiose => N-Acetyl-D-glucosamine. Chitobiose + H2O <=> 2 N-Acetyl-D-glucosamine (R00022, EC 3.2.1.52). Catalysed by beta-N-acetylhexosaminidase: JHW45_13735.
  alpha-D-Glucose 6-phosphate <=> beta-D-Fructose 6-phosphate (R02740, EC 5.3.1.9). Catalysed by glucose-6-phosphate isomerase: pgi (JHW45_10600).
  alpha-D-Glucose 6-phosphate <=> D-Fructose 6-phosphate (R13199, EC 5.3.1.9). Catalysed by glucose-6-phosphate isomerase: pgi.
  D-Glucose 1-phosphate <=> ADP-glucose. ATP + D-Glucose 1-phosphate <=> Diphosphate + ADP-glucose (R00948, EC 2.7.7.27). Catalysed by glucose-1-phosphate adenylyltransferase: JHW45_17670.
  UDP-glucose => UDP-6-sulfoquinovose. UDP-glucose + Sulfite <=> UDP-6-sulfoquinovose + H2O (R05775, EC 3.13.1.1). Catalysed by UDP-sulfoquinovose synthase: JHW45_09940.
  UDP-L-arabinose <=> UDP-L-arabinofuranose (R09009, EC 5.4.99.9). Catalysed by UDP-galactopyranose mutase: JHW45_05200.
  D-Mannose => D-Mannose 6-phosphate. Protein N(pi)-phospho-L-histidine + D-Mannose <=> Protein histidine + D-Mannose 6-phosphate (R02630, EC 2.7.1.191). Catalysed by mannose PTS system EIIA component: JHW45_15370.
  D-Fructose => D-Fructose 6-phosphate. ATP + D-Fructose <=> ADP + D-Fructose 6-phosphate (R00760, EC 2.7.1.4). Catalysed by fructokinase: JHW45_03980.

[Other genes on the map]
  JHW45_02925: dihydrodipicolinate synthase family protein [K01639; EC 4.1.3.3]
  JHW45_17635: SDR family NAD(P)-dependent oxidoreductase [K12454; EC 5.1.3.10]

[Compounds on the reference map, across all species]
UDP-glucose; D-Glucose; UDP-N-acetyl-alpha-D-glucosamine; UDP-alpha-D-galactose; D-Fructose 6-phosphate; D-Fructose; GDP-mannose; D-Glucose 1-phosphate; CMP-N-acetylneuraminate; N-Acetyl-D-glucosamine; D-Mannose; UDP-glucuronate; D-Xylose; UDP-D-xylose; D-Glucuronate; UDP-N-acetyl-D-galactosamine; D-Arabinose; L-Arabinose; alpha-D-Glucose; N-Acetylneuraminate; D-Mannose 6-phosphate; GDP-L-fucose; D-Glucosamine; D-Galacturonate; D-Glucosamine 6-phosphate; N-Acetyl-D-glucosamine 6-phosphate; GDP-glucose; alpha-D-Galactose 1-phosphate; Chitin; ADP-glucose; CDP-glucose; UDP-D-galacturonate; D-Mannose 1-phosphate; N-Acetyl-D-mannosamine; alpha-D-Glucose 6-phosphate; Pectin; Chitosan; UDP-L-arabinose; GDP-D-mannuronate; alpha-D-Galactose; Ferricytochrome b5; Ferrocytochrome b5; L-Fucose; UDP-N-acetylmuramate; N-Acetyl-D-galactosamine; UDP-N-acetyl-D-mannosamine; CDP-4-dehydro-6-deoxy-D-glucose; GDP-4-dehydro-6-deoxy-D-mannose; UDP-apiose; Chitobiose; CDP-abequose; UDP-L-rhamnose; GDP-L-galactose; 1,4-beta-D-Xylan; Arabinan; N-Acetylmuramate; GDP-6-deoxy-D-talose; L-Fucose 1-phosphate; GDP-6-deoxy-D-mannose; N-Glycoloyl-neuraminate; CDP-3,6-dideoxy-D-glucose; CDP-3,6-dideoxy-D-mannose; CMP-N-glycoloylneuraminate; UDP-alpha-D-galactofuranose; beta-L-Arabinose 1-phosphate; 1-Phospho-alpha-D-galacturonate; UDP-4-dehydro-6-deoxy-D-glucose; N-Acetyl-D-mannosamine 6-phosphate; CDP-4-dehydro-3,6-dideoxy-D-glucose; N-Acetyl-alpha-D-glucosamine 1-phosphate; UDP-N-acetyl-2-amino-2-deoxy-D-glucuronate; UDP-2-acetamido-4-dehydro-2,6-dideoxyglucose; UDP-2-acetamido-4-amino-2,4,6-trideoxy-alpha-D-glucose; UDP-N-acetyl-3-(1-carboxyvinyl)-D-glucosamine; D-Glucuronate 1-phosphate; D-Glucosaminide; alpha-D-Glucosamine 1-phosphate; UDP-N-acetyl-D-mannosaminouronate; N-Acetylneuraminate 9-phosphate; D-Galactosamine 6-phosphate; UDP-6-sulfoquinovose; UDP-N-acetyl-D-galactosaminuronic acid; GDP-L-gulose; UDP-L-Ara4N; UDP-L-Ara4FN; UDP-L-Ara4O; Undecaprenyl phosphate alpha-L-Ara4FN; Undecaprenyl phosphate alpha-L-Ara4N; alpha-D-Arabinopyranose 1-phosphate; N-Acetylmuramic acid 6-phosphate; GDP-D-arabinopyranose; CDP-4-dehydro-3,6-dideoxy-D-glucose epimer; CDP-ascarylose; UDP-4-keto-rhamnose; N-Acetyl-alpha-D-galactosamine 1-phosphate; UDP-L-arabinofuranose; UDP-2,3-diacetamido-2,3-dideoxy-alpha-D-glucuronate; UDP-2,3-diacetamido-2,3-dideoxy-alpha-D-mannuronate; 1,6-Anhydro-N-acetyl-beta-muramate; UDP-2-acetamido-2,6-dideoxy-beta-L-arabino-hexos-4-ulose; UDP-4-amino-4,6-dideoxy-N-acetyl-beta-L-altrosamine; UDP-2,4-bis(acetamido)-2,4,6-trideoxy-beta-L-altropyranose; 2,4-Bis(acetamido)-2,4,6-trideoxy-beta-L-altropyranose; Pseudaminic acid; CMP-pseudaminic acid; UDP-N,N'-diacetylbacillosamine; UDP-2-acetamido-3-amino-2,3-dideoxy-alpha-D-glucuronate; UDP-2-acetamido-2-deoxy-alpha-D-ribo-hex-3-uluronate; N,N'-Diacetyllegionaminate; CMP-N,N'-diacetyllegionaminate; 2,4-Diacetamido-2,4,6-trideoxy-D-mannopyranose; GDP-4-amino-4,6-dideoxy-alpha-D-mannose; GDP-4-acetamido-4,6-dideoxy-alpha-D-mannose; 3-Deoxy-D-glycero-D-galacto-non-2-ulopyranosonate; N-Acetylmuramic acid alpha-1-phosphate; 3-Deoxy-D-glycero-D-galacto-non-2-ulopyranosonate 9-phosphate; CMP-3-deoxy-D-glycero-D-galacto-non-2-ulopyranosonate; alpha-D-Galactosamine 1-phosphate; UDP-N-acetyl-alpha-D-xylosamine

[Modules complete in this genome]
  UDP-GlcNAc biosynthesis, prokaryotes, Fru-6P => UDP-GlcNAc (M00909)
  UDP-MurNAc biosynthesis, Fru-6P => UDP-MurNAc (M00995)
  UDP-Galf biosynthesis, UDP-Glc => UDP-Galf (M01004)
  GDP-Man biosynthesis, Fru-6P => GDP-Man (M01000)

[Related pathways]
  Glycolysis / Gluconeogenesis; Pentose and glucuronate interconversions; Fructose and mannose metabolism; Galactose metabolism; Ascorbate and aldarate metabolism; Starch and sucrose metabolism; Polyketide sugar unit biosynthesis; Acarbose and validamycin biosynthesis; Lipopolysaccharide biosynthesis; Peptidoglycan biosynthesis
